Folate biosynthesis in Halocella SP3-1

Genome GCF_003953885.1 (Clostridia); 8 of 9 orthologous groups present.

- FolE, GTP cyclohydrolase I (COG0302; EC 3.5.4.16): D7D81_RS09525 (WP_125989467.1, 198 aa)
  GTP + H2O = 7,8-dihydroneopterin 3'-triphosphate + formate + H(+)
- NIF3, GTP cyclohydrolase II (COG0327; EC 3.5.4.16): D7D81_RS10720 (WP_125989865.1, 369 aa)
  GTP + H2O = 7,8-dihydroneopterin 3'-triphosphate + formate + H(+)
- PhoA, Alkaline phosphatase (COG1785; EC 3.1.3.1): D7D81_RS00680 (WP_125986348.1, 471 aa)
  a phosphate monoester + H2O = an alcohol + phosphate
- FolB, Dihydroneopterin aldolase (COG1539; EC 4.1.2.25): D7D81_RS09535 (WP_125992060.1, 126 aa)
  7,8-dihydroneopterin = 6-hydroxymethyl-7,8-dihydropterin + glycolaldehyde
- FolK, 7,8-dihydro-6-hydroxymethylpterin-pyrophosphokinase (COG0801; EC 2.7.6.3): D7D81_RS09540 (WP_125989471.1, 162 aa)
  6-hydroxymethyl-7,8-dihydropterin + ATP = (7,8-dihydropterin-6-yl)methyl diphosphate + AMP + H(+)
- FolP, Dihydropteroate synthase (COG0294; EC 2.5.1.15): D7D81_RS09530 (WP_125989469.1, 272 aa)
  (7,8-dihydropterin-6-yl)methyl diphosphate + 4-aminobenzoate = 7,8-dihydropteroate + diphosphate
- FolC, Folylpolyglutamate synthase/Dihydrofolate synthase (COG0285; EC 6.3.2.12;EC 6.3.2.17): D7D81_RS06620 (WP_164522137.1, 460 aa)
  7,8-dihydropteroate + L-glutamate + ATP = 7,8-dihydrofolate + ADP + phosphate + H(+); (6S)-5,6,7,8-tetrahydrofolyl-(gamma-L-Glu)(n) + L-glutamate + ATP = (6S)-5,6,7,8-tetrahydrofolyl-(gamma-L-Glu)(n+1) + ADP + phosphate + H(+)
- FolA, Dihydrofolate reductase (COG0262; EC 1.5.1.3): D7D81_RS09545 (WP_125989473.1, 165 aa)
  (6S)-5,6,7,8-tetrahydrofolate + NADP(+) = 7,8-dihydrofolate + NADPH + H(+)
Not found in this genome: FolE2 (COG1469)
